(S)-allantoin degradation in Grimontia sedimenti

Class: Nitrogen metabolism. Proteins placed by automatic annotation (unreviewed entries).

Sub-pathway: (S)-ureidoglycolate from allantoate (aminidohydrolase route)
Step 1 of 1: allantoicase (EC 3.5.3.4). Genes: alc (G5S52_01630, A0A6M1RFP1)
  allantoate + H2O = (S)-ureidoglycolate + urea [RHEA:11016]
